A KEGG organism pathway
Organism: Methanococcoides orientis (Prokaryotes > Archaea > Methanobacteriota > Methanococcoides)
The steps and any description are KEGG's general ones. This genome's genes are matched to them by orthology.

## Reactions
2,4-Diamino-6-nitrotoluene <=> 2,4-Diamino-6-hydroxylaminotoluene (R08034, EC 1.2.7.1). Catalysed by pyruvate ferredoxin oxidoreductase alpha subunit: J7W08_04740, porA (J7W08_11860); pyruvate ferredoxin oxidoreductase beta subunit: J7W08_04735, J7W08_11865; pyruvate ferredoxin oxidoreductase delta subunit: J7W08_11855; pyruvate ferredoxin oxidoreductase gamma subunit: J7W08_04745, J7W08_11850.
2,4-Dinitrotoluene => 4-Methyl-5-nitrocatechol. 2,4-Dinitrotoluene + NADH + Oxygen + H+ <=> 4-Methyl-5-nitrocatechol + NAD+ + Nitrite (R09233, EC 1.14.12.24). Catalysed by naphthalene 1,2-dioxygenase ferredoxin component: J7W08_00350.

Name of this pathway: Nitrotoluene degradation - Methanococcoides orientis
KEGG pathway melo00633
Class: Metabolism > Xenobiotics biodegradation and metabolism
